MapMan bin: DNA damage response > homologous recombination repair (HR)
Species: Citrus clementina
Database: MapMan bin assignment (PLAZA 5.0)
Identifier: 14.3
Parent bin: DNA damage response
Child terms with annotated genes: DNA damage response > homologous recombination repair (HR) > BRCA1-BARD1 DNA-damage response heterodimer (3); DNA damage response > homologous recombination repair (HR) > BRCC DNA-damage response complex (5); DNA damage response > homologous recombination repair (HR) > DNA resection MRE11-RAD50-NBS1 (MRN) complex (5); DNA damage response > homologous recombination repair (HR) > exonuclease (EXO1) (2); DNA damage response > homologous recombination repair (HR) > repair factor (MDC1) (2); DNA damage response > homologous recombination repair (HR) > Smc5-Smc6 complex (11); DNA damage response > homologous recombination repair (HR) > ssDNA endonuclease (COM1/SAE2) (1); DNA damage response > homologous recombination repair (HR) > single-strand annealing (SSA) pathway (1)

DNA damage response > homologous recombination repair (HR) > BRCA1-BARD1 DNA-damage response heterodimer (3):
LOC18054017, LOC18052315, LOC18050286

DNA damage response > homologous recombination repair (HR) > BRCC DNA-damage response complex (5):
- LOC18038563 (protein BREAST CANCER SUSCEPTIBILITY 2 homolog B)
- LOC18041059 (BRISC and BRCA1-A complex member 2)
- LOC18054741 (DNA repair protein RAD51 homolog)
- LOC18036908 (lys-63-specific deubiquitinase BRCC36)
- LOC18054385 (uncharacterized LOC18054385)

DNA damage response > homologous recombination repair (HR) > DNA resection MRE11-RAD50-NBS1 (MRN) complex (5):
- LOC18054315 (double-strand break repair protein MRE11)
- Ciclev10013450m.g
- LOC18039230 (nijmegen breakage syndrome 1 protein)
- LOC18033302 (DNA repair protein RAD50)
- Ciclev10013286m.g

DNA damage response > homologous recombination repair (HR) > exonuclease (EXO1) (2):
LOC18053172, LOC18056132

DNA damage response > homologous recombination repair (HR) > repair factor (MDC1) (2):
- LOC18032376 (uncharacterized LOC18032376)
- LOC18047882 (uncharacterized LOC18047882)

DNA damage response > homologous recombination repair (HR) > Smc5-Smc6 complex (11):
Ciclev10013363m.g, LOC18034531, LOC18054019, LOC18050895, LOC18031512, LOC18041185, LOC18039454, LOC18053410, LOC18043973, LOC18053020, Ciclev10006681m.g

DNA damage response > homologous recombination repair (HR) > ssDNA endonuclease (COM1/SAE2) (1):
LOC18045538

DNA damage response > homologous recombination repair (HR) > single-strand annealing (SSA) pathway (1):
LOC18034085
